RNA biosynthesis > RNA polymerase III-dependent transcription > TFIIIc transcription factor complex > component TFC2/YY1
Glycine max, MapMan bin assignment (MapMan store resource 533)

Identifier: 15.4.4.2
Parent bin: RNA biosynthesis > RNA polymerase III-dependent transcription > TFIIIc transcription factor complex

Genes assigned to this bin (2):
- LOC100785164 (zinc finger transcription factor YY1)
- LOC100811480 (zinc finger transcription factor YY1)
